# Brassinosteroid biosynthesis - Rhodamnia argentea (silver malletwood)
KEGG pathway rarg00905
Organism: Rhodamnia argentea (silver malletwood) (Eukaryotes > Plants > Eudicots > Myrtle family)
Projected from a reference pathway through KEGG orthologs, so not all of it need apply to this organism.
Class: Metabolism > Metabolism of terpenoids and polyketides

Brassinosteroids are a group of plant steroid hormones that regulate growth and development. More than fifty naturally occurring brassinosteroids have been identified in a wide range of plant species. The most abundant and widely occurring brassinosteroids are C28 steroids, and among them brassinolide (BL) is the most biologically active. Plants have multiple pathways for biosynthesis of BL, which are derived from the steroid biosynthetic pathway. Two pathways from campestanol to castasterone (CS), C6 oxidation and the late-C6 oxidation pathways, operate in many plants. Another branching pathway, the early-C22 oxidation pathway, was demonstrated using a brassinosteroid-deficient mutant of Arabidopsis thaliana. Recently, a new shortcut pathway from campesterol to 6-deoxotyphasterol was demonstrated by a functional analysis of cytochrome P450 monooxygenases responsible for brassinosteroid biosynthesis. Thus, at least four pathways are involved in the biosynthesis of CS, and CS is further metabolized to BL by lactonization of the B ring.

## Castasterone biosynthesis, plants, campesterol => castasterone (module M00371, complete in this genome)
(1) Campesterol => 22alpha-Hydroxy-campesterol. Campesterol + Oxygen + [Reduced NADPH---hemoprotein reductase] <=> 22alpha-Hydroxy-campesterol + [Oxidized NADPH---hemoprotein reductase] + H2O (R07445, EC 1.14.14.178). Catalysed by steroid 22S-hydroxylase: 115736315; steroid 22S-hydroxylase: 115751149.
(2) 22alpha-Hydroxy-campesterol => (22S)-22-Hydroxycampest-4-en-3-one. 22alpha-Hydroxy-campesterol + [Reduced NADPH---hemoprotein reductase] + Oxygen <=> (22S)-22-Hydroxycampest-4-en-3-one + [Oxidized NADPH---hemoprotein reductase] + 2 H2O (R07446, EC 1.14.19.79). Catalysed by 3beta,22alpha-dihydroxysteroid 3-dehydrogenase: 115743638, 115748221.
(3) (22S)-22-Hydroxycampest-4-en-3-one => 22alpha-Hydroxy-5alpha-campestan-3-one. (22S)-22-Hydroxycampest-4-en-3-one + NADPH + H+ <=> 22alpha-Hydroxy-5alpha-campestan-3-one + NADP+ (R07447, EC 1.3.1.22). Catalysed by steroid 5-alpha-reductase: 115737059.
(4) 22alpha-Hydroxy-5alpha-campestan-3-one => 3-Dehydro-6-deoxoteasterone. 22alpha-Hydroxy-5alpha-campestan-3-one + [Reduced NADPH---hemoprotein reductase] + Oxygen <=> 3-Dehydro-6-deoxoteasterone + [Oxidized NADPH---hemoprotein reductase] + H2O (R07791, EC 1.14.14.147). Catalysed by 3-epi-6-deoxocathasterone 23-monooxygenase: 115741167; 3-epi-6-deoxocathasterone 23-monooxygenase: 115737570.
(5) 3-Dehydro-6-deoxoteasterone <=> 6-Deoxotyphasterol. Reaction R07473. No gene is listed for this step.
(6) 6-Deoxotyphasterol => 6-Deoxocastasterone. 6-Deoxotyphasterol + NADPH + H+ + Oxygen <=> 6-Deoxocastasterone + NADP+ + H2O (R07474, EC 1.14.-.-). Catalysed by typhasterol/6-deoxotyphasterol 2alpha-hydroxylase: 115737971, 115737972, 115738229, 115747354, 115747437.
(7) 6-Deoxocastasterone => 6alpha-Hydroxycastasterone. 6-Deoxocastasterone + Oxygen + [Reduced NADPH---hemoprotein reductase] <=> 6alpha-Hydroxycastasterone + H2O + [Oxidized NADPH---hemoprotein reductase] (R07450, EC 1.14.14.179). Catalysed by brassinosteroid 6-oxygenase: 115753477, 115755529.
(8) 6alpha-Hydroxycastasterone => Castasterone. 6alpha-Hydroxycastasterone + Oxygen + [Reduced NADPH---hemoprotein reductase] <=> Castasterone + 2 H2O + [Oxidized NADPH---hemoprotein reductase] (R07451, EC 1.14.14.179). Catalysed by brassinosteroid 6-oxygenase: 115753477, 115755529.

## Further reactions
* Campest-4-en-3-one => 5alpha-Campestan-3-one. Campest-4-en-3-one + NADPH + H+ <=> 5alpha-Campestan-3-one + NADP+ (R07429, EC 1.3.1.22). Catalysed by steroid 5-alpha-reductase: 115737059.
* 5alpha-Campestan-3-one => 22alpha-Hydroxy-5alpha-campestan-3-one. 5alpha-Campestan-3-one + Oxygen + [Reduced NADPH---hemoprotein reductase] <=> 22alpha-Hydroxy-5alpha-campestan-3-one + [Oxidized NADPH---hemoprotein reductase] + H2O (R07453, EC 1.14.14.178). Catalysed by steroid 22S-hydroxylase: 115736315; steroid 22S-hydroxylase: 115751149.
* 6-Deoxocathasterone => 6-Deoxoteasterone. 6-Deoxocathasterone + Oxygen <=> 6-Deoxoteasterone + H2O (R07448, EC 1.14.-.-). Catalysed by 3-epi-6-deoxocathasterone 23-monooxygenase: 115741167; 3-epi-6-deoxocathasterone 23-monooxygenase: 115737570.
* 3-Dehydro-6-deoxoteasterone => 3-Dehydroteasterone. 3-Dehydro-6-deoxoteasterone + 2 Oxygen + 2 [Reduced NADPH---hemoprotein reductase] <=> 3-Dehydroteasterone + 3 H2O + 2 [Oxidized NADPH---hemoprotein reductase] (R07457, EC 1.14.14.179). Catalysed by brassinosteroid 6-oxygenase: 115753477, 115755529.
* Typhasterol => Castasterone. Typhasterol + NADPH + H+ + Oxygen <=> Castasterone + NADP+ + H2O (R07470, EC 1.14.-.-). Catalysed by typhasterol/6-deoxotyphasterol 2alpha-hydroxylase: 115737971, 115737972, 115738229, 115747354, 115747437.
* Brassinolide <=> 26-Hydroxybrassinolide (R09762, EC 1.14.-.-). Catalysed by PHYB activation tagged suppressor 1: 115754946.
* Castasterone <=> 26-Hydroxycastasterone (R09761, EC 1.14.-.-). Catalysed by PHYB activation tagged suppressor 1: 115754946.
* 6-Deoxoteasterone => Teasterone. 6-Deoxoteasterone + 2 Oxygen + 2 [Reduced NADPH---hemoprotein reductase] <=> Teasterone + 3 H2O + 2 [Oxidized NADPH---hemoprotein reductase] (R07455, EC 1.14.14.179). Catalysed by brassinosteroid 6-oxygenase: 115753477, 115755529.
* 6-Deoxoteasterone <=> 3-Dehydro-6-deoxoteasterone. 6-Deoxoteasterone + [Reduced NADPH---hemoprotein reductase] + Oxygen <=> 3-Dehydro-6-deoxoteasterone + [Oxidized NADPH---hemoprotein reductase] + 2 H2O (R12965, EC 1.14.19.79). Catalysed by 3beta,22alpha-dihydroxysteroid 3-dehydrogenase: 115743638, 115748221.
* 3-epi-6-Deoxocathasterone => 6-Deoxotyphasterol. 3-epi-6-Deoxocathasterone + [Reduced NADPH---hemoprotein reductase] + Oxygen <=> 6-Deoxotyphasterol + [Oxidized NADPH---hemoprotein reductase] + H2O (R07792, EC 1.14.14.147). Catalysed by 3-epi-6-deoxocathasterone 23-monooxygenase: 115741167; 3-epi-6-deoxocathasterone 23-monooxygenase: 115737570.
* 6-Deoxotyphasterol => Typhasterol. 6-Deoxotyphasterol + 2 Oxygen + 2 [Reduced NADPH---hemoprotein reductase] <=> Typhasterol + 3 H2O + 2 [Oxidized NADPH---hemoprotein reductase] (R07458, EC 1.14.14.179). Catalysed by brassinosteroid 6-oxygenase: 115753477, 115755529.
* Campestanol => 6-Deoxocathasterone. Campestanol + Oxygen + [Reduced NADPH---hemoprotein reductase] <=> 6-Deoxocathasterone + [Oxidized NADPH---hemoprotein reductase] + H2O (R07454, EC 1.14.14.178). Catalysed by steroid 22S-hydroxylase: 115736315; steroid 22S-hydroxylase: 115751149.
* 6-Oxocampestanol => Cathasterone. 6-Oxocampestanol + Oxygen + NADPH <=> Cathasterone + NADP+ + H2O (R07430, EC 1.14.13.-). Catalysed by steroid 22S-hydroxylase: 115736315.
* Cathasterone => Teasterone. Cathasterone + Oxygen + Reduced acceptor <=> Teasterone + H2O + Acceptor (R07431, EC 1.14.-.-). Catalysed by 3-epi-6-deoxocathasterone 23-monooxygenase: 115741167; 3-epi-6-deoxocathasterone 23-monooxygenase: 115737570.
* Campest-4-en-3-one => (22S)-22-Hydroxycampest-4-en-3-one. Campest-4-en-3-one + Oxygen + [Reduced NADPH---hemoprotein reductase] <=> (22S)-22-Hydroxycampest-4-en-3-one + [Oxidized NADPH---hemoprotein reductase] + H2O (R07452, EC 1.14.14.178). Catalysed by steroid 22S-hydroxylase: 115736315; steroid 22S-hydroxylase: 115751149.
* (22S)-22-Hydroxycampest-4-en-3-one => (22R,23R)-22,23-Dihydroxy-campest-4-en-3-one. (22S)-22-Hydroxycampest-4-en-3-one + [Reduced NADPH---hemoprotein reductase] + Oxygen <=> (22R,23R)-22,23-Dihydroxy-campest-4-en-3-one + [Oxidized NADPH---hemoprotein reductase] + H2O (R07787, EC 1.14.14.147). Catalysed by 3-epi-6-deoxocathasterone 23-monooxygenase: 115741167; 3-epi-6-deoxocathasterone 23-monooxygenase: 115737570.
* 22alpha-Hydroxy-campesterol => (22R,23R)-22,23-Dihydroxycampesterol. 22alpha-Hydroxy-campesterol + [Reduced NADPH---hemoprotein reductase] + Oxygen <=> (22R,23R)-22,23-Dihydroxycampesterol + [Oxidized NADPH---hemoprotein reductase] + H2O (R07786, EC 1.14.14.147). Catalysed by 3-epi-6-deoxocathasterone 23-monooxygenase: 115741167; 3-epi-6-deoxocathasterone 23-monooxygenase: 115737570.

## Modules complete in this genome
* Castasterone biosynthesis, plants, campesterol => castasterone (M00371)
